Pathway: Vitamin B6 metabolism - Megalopta genalis
KEGG pathway mgen00750
Organism: Megalopta genalis (Eukaryotes > Animals > Insects > Hymenoptera)
The steps and any description are KEGG's general ones. This genome's genes are matched to them by orthology.
Class: Metabolism > Metabolism of cofactors and vitamins

[Reactions]
  2-Oxo-3-hydroxy-4-phosphobutanoate <=> O-Phospho-4-hydroxy-L-threonine. O-Phospho-4-hydroxy-L-threonine + 2-Oxoglutarate <=> 2-Oxo-3-hydroxy-4-phosphobutanoate + L-Glutamate (R05085, EC 2.6.1.52). Catalysed by phosphoserine aminotransferase: 117220699.
  Pyridoxine phosphate => Pyridoxal phosphate. Pyridoxine phosphate + Oxygen <=> Hydrogen peroxide + Pyridoxal phosphate (R00278, EC 1.4.3.5). Catalysed by pyridoxamine 5'-phosphate oxidase: 117217835, 117222542.
  Pyridoxal => Pyridoxal phosphate. ATP + Pyridoxal <=> ADP + Pyridoxal phosphate (R00174, EC 2.7.1.35). Catalysed by pyridoxine kinase: Pdxk (117220149).
  Pyridoxine <=> Pyridoxal. Pyridoxine + Oxygen <=> Pyridoxal + Hydrogen peroxide (R01711, EC 1.4.3.5). Catalysed by pyridoxamine 5'-phosphate oxidase: 117217835, 117222542.
  Pyridoxine => Pyridoxine phosphate. ATP + Pyridoxine <=> ADP + Pyridoxine phosphate (R01909, EC 2.7.1.35). Catalysed by pyridoxine kinase: Pdxk.
  Pyridoxamine phosphate => Pyridoxal phosphate. Pyridoxamine phosphate + H2O + Oxygen <=> Pyridoxal phosphate + Ammonia + Hydrogen peroxide (R00277, EC 1.4.3.5). Catalysed by pyridoxamine 5'-phosphate oxidase: 117217835, 117222542.
  Pyridoxamine <=> Pyridoxal. Pyridoxamine + H2O + Oxygen <=> Pyridoxal + Ammonia + Hydrogen peroxide (R01710, EC 1.4.3.5). Catalysed by pyridoxamine 5'-phosphate oxidase: 117217835, 117222542.
  Pyridoxamine => Pyridoxamine phosphate. ATP + Pyridoxamine <=> ADP + Pyridoxamine phosphate (R02493, EC 2.7.1.35). Catalysed by pyridoxine kinase: Pdxk.
